One subsystem of EMBL GEMs Bosea robiniae DSM 26672, a genome-scale metabolic model of Bosea robiniae DSM 26672: 9 reactions and 12 genes.
The model file names no subsystems; reactions are grouped by the subsystem or pathway that their identifiers have in BiGG, VMH, KEGG or MetaCyc, so a group may be only a fragment of its pathway.

- CoA + S Succinyldihydrolipoamide => Succinyl-CoA + Dihydrolipoamide in the cytosol. Oxoglutarate dehydrogenase (dihydrolipoamide S-succinyltransferase) (EC 2.3.1.61), encoded by WP_091856992.1.
- ATP + CoA + Succinate <=> ADP + Phosphate + Succinyl-CoA in the cytosol. Succinyl-CoA synthetase (ADP-forming) (EC 6.2.1.5), encoded by WP_091856989.1 and WP_091856990.1.
- Fumarate + H2O <=> L-Malate in the cytosol. Fumarase (EC 4.2.1.2), encoded by WP_091856098.1 or WP_091856466.1.
- L-Malate + NAD+ <=> H+ + NADH + Oxaloacetate in the cytosol. Malate dehydrogenase (EC 1.1.1.37), encoded by WP_061969967.1.
- Acetyl-CoA + H2O + Oxaloacetate => Citrate + CoA + H+ in the cytosol. Citrate synthase (EC 2.3.3.3), encoded by WP_061968050.1 or WP_091855977.1 or WP_091856178.1.
- Citrate <=> Isocitrate in the cytosol. Aconitase (EC 4.2.1.3), encoded by WP_091861797.1 or WP_091862497.1.
- Cis-Aconitate + H2O <=> Isocitrate in the cytosol. Aconitase (half-reaction B, Isocitrate hydro-lyase) (EC 4.2.1.3), encoded by WP_091862497.1.
- Isocitrate + NADP+ <=> 2-Oxoglutarate + CO2 + NADPH in the cytosol. Isocitrate dehydrogenase (NADP) (EC 1.1.1.42), encoded by WP_061966882.1.
- Citrate <=> Cis-Aconitate + H2O in the cytosol. Aconitase (half-reaction A, Citrate hydro-lyase) (EC 4.2.1.3), encoded by WP_091862497.1.

Subsystem: Citric Acid Cycle